Organism: Esox lucius. Proteins placed by automatic annotation (unreviewed entries).

Member: purine-nucleoside phosphorylase (EC 2.4.2.1). Genes: PNPH (C1BZH1), ENSELUG00000038638.1 (A0A3P8XJK6), ENSELUG00000012756.3 (A0A3P8ZZC2), ENSELUG00000022846.3 (A0A3P9ALA5), ENSELUG00000005873.3 (A0A6Q2YFV7)
  guanosine + phosphate = alpha-D-ribose 1-phosphate + guanine [RHEA:13233]
  inosine + phosphate = alpha-D-ribose 1-phosphate + hypoxanthine [RHEA:27646]
  2'-deoxyguanosine + phosphate = 2-deoxy-alpha-D-ribose 1-phosphate + guanine [RHEA:27738]
  2'-deoxyinosine + phosphate = 2-deoxy-alpha-D-ribose 1-phosphate + hypoxanthine [RHEA:27750]
Member: purine-nucleoside phosphorylase (EC 2.4.2.1). Genes: ENSELUG00000017243.3 (A0A3P8YLX0), ENSELUG00000009240.3 (A0A3P8ZT31)
  guanosine + phosphate = alpha-D-ribose 1-phosphate + guanine [RHEA:13233]
  inosine + phosphate = alpha-D-ribose 1-phosphate + hypoxanthine [RHEA:27646]
  2'-deoxyinosine + phosphate = 2-deoxy-alpha-D-ribose 1-phosphate + hypoxanthine [RHEA:27750]
  2'-deoxyguanosine + phosphate = 2-deoxy-alpha-D-ribose 1-phosphate + guanine [RHEA:27738]
Member: purine-nucleoside phosphorylase (EC 2.4.2.1). Genes: ENSELUG00000012756.3 (A0A3P8Y8Y3)
  inosine + phosphate = alpha-D-ribose 1-phosphate + hypoxanthine [RHEA:27646]
  guanosine + phosphate = alpha-D-ribose 1-phosphate + guanine [RHEA:13233]
  2'-deoxyguanosine + phosphate = 2-deoxy-alpha-D-ribose 1-phosphate + guanine [RHEA:27738]
  2'-deoxyinosine + phosphate = 2-deoxy-alpha-D-ribose 1-phosphate + hypoxanthine [RHEA:27750]
Member: purine-nucleoside phosphorylase (EC 2.4.2.1). Genes: ENSELUG00000005873.3 (A0A6Q2ZMQ5)
  inosine + phosphate = alpha-D-ribose 1-phosphate + hypoxanthine [RHEA:27646]
  guanosine + phosphate = alpha-D-ribose 1-phosphate + guanine [RHEA:13233]
  2'-deoxyinosine + phosphate = 2-deoxy-alpha-D-ribose 1-phosphate + hypoxanthine [RHEA:27750]
  2'-deoxyguanosine + phosphate = 2-deoxy-alpha-D-ribose 1-phosphate + guanine [RHEA:27738]

Pathway: purine nucleoside salvage (purine metabolism) in Esox lucius.
